Organism: Rattus norvegicus (translated from human by orthology)

Regulation collected from pathway and interaction resources:
1. A0A8I6AJT7 inhibits [this gene product] [SPIKE; PMID 18218142]
2. Mapk1 acts on [this gene product] [HPRD, PhosphoPoint; PMID 15489336]
3. Myc (Myc proto-oncogene protein) inhibits [this gene product] [SPIKE; PMID 17093053]
4. Binding partners, no direction known: A0A8I6ARY2 [HPRD, SPIKE; PMID 16169070, 16713569]; A0A8I6GL70 [HPRD, SPIKE; PMID 16713569]; A6IRT5 [HuRI, IntAct; PMID 25416956, 32296183]; Bfsp2 [HINT, HuRI, IntAct; PMID 33961781, 32296183]; Cryba2 [HPRD, SPIKE; PMID 16189514, 16713569]; Cwf19l2 [HuRI, IntAct; PMID 25416956, 32296183]; Cyth3 [HPRD, SPIKE; PMID 16189514, 16713569]; Ep300 [HPRD, Lit-BM-17; PMID 16931570, 16717280]; Fosl1 [HPRD, SPIKE; PMID 16189514, 16713569]; Ndc80 [HINT, HPRD, IntAct, SPIKE; PMID 33961781, 16189514, 25416956, 16713569]; Sh3gl3 [HPRD, SPIKE; PMID 16169070, 16713569]

Target: Calcoco1
Identifier: A0A0G2K0S1